Transport, extracellular in Deinococcus geothermalis DSM 11300
Subsystem of EMBL GEMs Deinococcus geothermalis DSM 11300, a genome-scale metabolic model of Deinococcus geothermalis DSM 11300. It holds 33 reactions and 18 genes.
The model file names no subsystems; reactions are grouped by the subsystem or pathway that their identifiers have in BiGG, VMH, KEGG or MetaCyc, so a group may be only a fragment of its pathway.

1. Acetoacetate transport via proton symport
   Acetoacetate [extracellular space] + H+ [extracellular space] <=> Acetoacetate [cytosol] + H+ [cytosol]

2. Acetaldehyde reversible transport
   Acetaldehyde [extracellular space] <=> Acetaldehyde [cytosol]
   Genes: none (spontaneous)

3. Aspartate transport via proton symport (2 H)
   L-Aspartate [extracellular space] + 2 H+ [extracellular space] => L-Aspartate [cytosol] + 2 H+ [cytosol]
   Genes: WP_011529503.1

4. Benzoate transport (diffusion)
   Benzoate [extracellular space] <=> Benzoate [cytosol]
   Genes: none (spontaneous)

5. Choline transport via proton symport
   Choline [extracellular space] + H+ [extracellular space] <=> Choline [cytosol] + H+ [cytosol]

6. CO2 transporter via diffusion
   CO2 [extracellular space] <=> CO2 [cytosol]
   Genes: none (spontaneous)

7. M-diaminopimelic acid ABC transport
   ATP [cytosol] + H2O [cytosol] + Meso-2,6-Diaminoheptanedioate [extracellular space] => Meso-2,6-Diaminoheptanedioate [cytosol] + ADP [cytosol] + H+ [cytosol] + Phosphate [cytosol]

8. Deoxyribose transport via ABC system
   ATP [cytosol] + H2O [cytosol] + Deoxyribose [extracellular space] => ADP [cytosol] + H+ [cytosol] + Phosphate [cytosol] + Deoxyribose [cytosol]

9. Ethanolamine transport via diffusion  extracellular
   Ethanolamine [extracellular space] <=> Ethanolamine [cytosol]

10. Fumarate transport via proton symport (2 H)
   Fumarate [extracellular space] + 2 H+ [extracellular space] => Fumarate [cytosol] + 2 H+ [cytosol]
   Genes: WP_011529503.1

11. Glyceraldehyde facilitated diffusion
   D-Glyceraldehyde [extracellular space] <=> D-Glyceraldehyde [cytosol]
   Genes: WP_011526039.1 or WP_011529660.1

12. Glycerol transport via channel
   Glycerol [cytosol] <=> Glycerol [extracellular space]
   Genes: WP_011526039.1 or WP_011529660.1

13. Guanine reversible transport via proton symport
   Guanine [extracellular space] + H+ [extracellular space] => Guanine [cytosol] + H+ [cytosol]
   Genes: WP_011525959.1

14. H2O transport via diffusion
   H2O [extracellular space] <=> H2O [cytosol]
   Genes: WP_011530924.1 (can also be spontaneous)

15. H2St
   Hydrogen sulfide [extracellular space] <=> Hydrogen sulfide [cytosol]
   Genes: none (spontaneous)

16. Hypoxanthine reversible transport via proton symport
   H+ [extracellular space] + Hypoxanthine [extracellular space] => H+ [cytosol] + Hypoxanthine [cytosol]
   Genes: WP_011525959.1

17. L-idonate transport via proton symport, reversible, EC 3.6.3
   H+ [extracellular space] + L-Idonate [extracellular space] <=> H+ [cytosol] + L-Idonate [cytosol]

18. Potassium reversible transport  via proton symport
   H+ [extracellular space] + Potassium [extracellular space] => H+ [cytosol] + Potassium [cytosol]
   Genes: WP_011530713.1 or (WP_011530713.1 and WP_041221249.1)

19. Malate transport via proton symport (2 H)
   2 H+ [extracellular space] + L-Malate [extracellular space] => 2 H+ [cytosol] + L-Malate [cytosol]
   Genes: WP_011529503.1

20. Maltotetraose transport via ABC system, EC 3.6.3
   ATP [cytosol] + H2O [cytosol] + Maltotetraose [extracellular space] => ADP [cytosol] + H+ [cytosol] + Maltotetraose [cytosol] + Phosphate [cytosol]
   Genes: WP_011530629.1 and WP_011530630.1 and WP_011530631.1

21. Methanol diffusion
   Methanol [extracellular space] <=> Methanol [cytosol]

22. Nicotinic acid transport
   Nicotinate [extracellular space] => Nicotinate [cytosol]

23. Sodium proton antiporter  HNA is 11
   Sodium [cytosol] + H+ [extracellular space] => H+ [cytosol] + Sodium [extracellular space]
   Genes: WP_011525858.1 or WP_011529372.1

24. Ammonia reversible transport
   Ammonium [extracellular space] <=> Ammonium [cytosol]
   Genes: WP_011531174.1 (can also be spontaneous)

25. O2 transport  diffusion
   O2 [extracellular space] <=> O2 [cytosol]
   Genes: none (spontaneous)

26. Phosphate reversible transport via symport
   H+ [extracellular space] + Phosphate [extracellular space] <=> H+ [cytosol] + Phosphate [cytosol]
   Genes: WP_011530874.1

27. Pantothenate reversible transport via proton symport
   H+ [extracellular space] + (R)-Pantothenate [extracellular space] <=> H+ [cytosol] + (R)-Pantothenate [cytosol]
   Genes: WP_011530886.1

28. Pyridoxine transport via diffusion
   Pyridoxine [extracellular space] <=> Pyridoxine [cytosol]

29. SO4t4 2
   2 Sodium [extracellular space] + Sulfate [extracellular space] => 2 Sodium [cytosol] + Sulfate [cytosol]
   Genes: WP_011530521.1

30. Spermidine transport out via proton antiport
   Spermidine [cytosol] + H+ [extracellular space] => H+ [cytosol] + Spermidine [extracellular space]
   Genes: WP_011530628.1

31. Succinate transport via proton symport (2 H)
   2 H+ [extracellular space] + Succinate [extracellular space] => 2 H+ [cytosol] + Succinate [cytosol]
   Genes: WP_011529503.1

32. Uracil transport via facilated diffusion
   Uracil [extracellular space] <=> Uracil [cytosol]
   Genes: WP_049782975.1

33. Urea transport via facilitate diffusion
   Urea [extracellular space] <=> Urea [cytosol]
   Genes: WP_011526039.1 or WP_011529660.1